A KEGG organism pathway
Organism: Populus nigra (Lombardy poplar) (Eukaryotes > Plants > Eudicots > Willow family)
Projected from a reference pathway through KEGG orthologs, so not all of it need apply to this organism.

Genes:
133689556: elongation factor 1-alpha-like [K03231]
133704466: elongation factor 1-alpha-like [K03231]
133704468: elongation factor 1-alpha-like [K03231]
133673855: GTP-binding nuclear protein Ran-3-like [K07936]
133674790: GTP-binding nuclear protein Ran-3-like [K07936]
133690062: GTP-binding nuclear protein Ran-3 [K07936]
133690159: GTP-binding nuclear protein Ran-3-like [K07936]
133705373: nucleoprotein TPR [K09291]
133692287: SUMO-conjugating enzyme SCE1-like [K10577]
133695330: SUMO-conjugating enzyme SCE1 isoform X1 [K10577]
133674456: DEAD-box ATP-dependent RNA helicase 15-like [K12812; EC 5.6.2.7]
133689543: DEAD-box ATP-dependent RNA helicase 15 [K12812; EC 5.6.2.7]
133694155: uncharacterized protein LOC133694155 [K12875]
133681642: protein mago nashi homolog [K12877]
133670167: THO complex subunit 2-like isoform X1 [K12879]
133680803: THO complex subunit 3 [K12880]
133680151: nuclear cap-binding protein subunit 1 [K12882]
133672448: eukaryotic initiation factor 4A-3-like [K13025; EC 5.6.2.7]
133695113: eukaryotic initiation factor 4A-3 [K13025; EC 5.6.2.7]
133673639: pinin [K13114]
133675155: snurportin-1 [K13151]
133682635: THO complex subunit 5 [K13174]
133669229: THO complex subunit 7 [K13176]
133669720: protein HASTY 1 isoform X1 [K14289]
133668408: protein EXPORTIN 1A-like isoform X1 [K14290]
133669754: protein EXPORTIN 1A isoform X1 [K14290]
133688576: phosphorylated adapter RNA export protein [K14291]
133676214: importin subunit beta-1 [K14293]
133677276: importin subunit beta-1-like [K14293]
133678718: importin subunit beta-1-like [K14293]
133689288: importin subunit beta-1-like [K14293]
133701620: uncharacterized protein LOC133701620 [K14295]
133692550: nuclear pore complex protein NUP98A-like isoform X1 [K14297]
133701858: nuclear pore complex protein NUP96 [K14297]
133703263: nuclear pore complex protein NUP98A isoform X1 [K14297]
133694299: protein RAE1-like isoform X1 [K14298]
133700988: protein RAE1 [K14298]
133700928: nucleoporin SEH1 [K14299]
133692172: nuclear pore complex protein NUP133 isoform X1 [K14300]
133673349: nuclear pore complex protein NUP107 [K14301]
133679903: nuclear pore complex protein NUP160 [K14303]
133674884: nuclear pore complex protein NUP85-like [K14304]
133688080: nuclear pore complex protein NUP43 isoform X1 [K14305]
133682662: nuclear pore complex protein Nup62 [K14306]
133673460: nucleoporin p58/p45 [K14307]
133675262: nuclear pore complex protein NUP93A-like isoform X1 [K14309]
133689799: nuclear pore complex protein NUP205 isoform X1 [K14310]
133679559: nuclear pore complex protein Nup188 [K14311]
133705104: nuclear pore complex protein Nup155 [K14312]
133699293: nuclear pore complex protein Nup53 [K14313]
133697701: nuclear pore complex protein Nup210 [K14314]
133689438: nucleoporin NDC1 [K14315]
133701114: nuclear pore complex protein Nup214 [K14317]
133692116: RAN GTPase-activating protein 1 [K14319]
133676532: aladin [K14320]
133688402: nucleoporin-like protein 2 [K14321]
133701083: histone deacetylase complex subunit SAP18-like [K14324]
133703777: RNA-binding protein with serine-rich domain 1 [K14325]
133674280: regulator of nonsense transcripts 1 homolog [K14326; EC 5.6.2.5, 5.6.2.3]
133700355: regulator of nonsense transcripts 1 homolog [K14326; EC 5.6.2.5, 5.6.2.3]
133669770: importin subunit alpha-1-like [K15042]
133670098: importin subunit alpha-4-like [K15042]
133676503: importin subunit alpha-9 [K15042]
133681566: importin subunit alpha-like [K15042]
133690908: importin subunit alpha-like [K15042]
133694959: importin subunit alpha-2-like isoform X1 [K15042]
133697231: importin subunit alpha-2-like [K15042]
133681650: exportin-2-like [K18423]
133691876: exportin-2-like [K18423]
133689836: DEAD-box ATP-dependent RNA helicase 38 [K18655; EC 5.6.2.7]
133704968: nucleoporin GLE1 [K18723]
133700100: uncharacterized protein LOC133700100 [K20222]
133691984: importin beta-like SAD2 [K20223]
133705642: importin-9 [K20224]
133671643: uncharacterized protein LOC133671643 [K20724]
133698329: uncharacterized protein LOC133698329 [K20724]
133677138: importin-11 [K25201]
133668242: exportin-4 [K25203]

This pathway is Nucleocytoplasmic transport - Populus nigra (Lombardy poplar).
KEGG pathway pnz03013
Class: Genetic Information Processing > Translation
